Organism: Pseudopedobacter saltans DSM 12145, genome GCF_000190735.1 (Bacteroidota); 11 of 18 orthologous groups of one pathway present.

- Pgi, Glucose-6-phosphate isomerase (COG0166; EC 5.3.1.9): PEDSA_RS13535 (WP_013633715.1, 546 aa)
  alpha-D-glucose 6-phosphate = beta-D-fructose 6-phosphate
- PfkA, 6-phosphofructokinase, ATP- or PPi-dependent (COG0205; EC 2.7.1.11;EC 2.7.1.90): PEDSA_RS09160 (WP_013632876.1, 326 aa), PEDSA_RS15090 (WP_041537492.1, 323 aa)
  beta-D-fructose 6-phosphate + ATP = beta-D-fructose 1,6-bisphosphate + ADP + H(+); beta-D-fructose 6-phosphate + diphosphate = beta-D-fructose 1,6-bisphosphate + phosphate + H(+)
- RbsK, 6-phosphofructokinase, ribokinase family (COG0524; EC 2.7.1.11): PEDSA_RS12220 (WP_013633463.1, 289 aa), PEDSA_RS13685 (WP_013633745.1, 339 aa), PEDSA_RS18490 (WP_013634697.1, 305 aa)
  beta-D-fructose 6-phosphate + ATP = beta-D-fructose 1,6-bisphosphate + ADP + H(+)
- Fba, Fructose bisphosphate aldolase, class II (COG0191; EC 4.1.2.13): PEDSA_RS10240 (WP_013633088.1, 359 aa)
  beta-D-fructose 1,6-bisphosphate = D-glyceraldehyde 3-phosphate + dihydroxyacetone phosphate
- TpiA, Triosephosphate isomerase (COG0149; EC 5.3.1.1): PEDSA_RS06760 (WP_013632420.1, 255 aa)
  D-glyceraldehyde 3-phosphate = dihydroxyacetone phosphate
- GapA, Glyceraldehyde-3-phosphate dehydrogenase (COG0057; EC 1.2.1.12): PEDSA_RS00555 (WP_013631199.1, 332 aa), PEDSA_RS09170 (WP_013632878.1, 331 aa)
  D-glyceraldehyde 3-phosphate + phosphate + NAD(+) = (2R)-3-phospho-glyceroyl phosphate + NADH + H(+)
- Pgk, 3-phosphoglycerate kinase (COG0126; EC 2.7.2.3): PEDSA_RS00565 (WP_013631201.1, 396 aa)
  (2R)-3-phosphoglycerate + ATP = (2R)-3-phospho-glyceroyl phosphate + ADP
- GpmA, Phosphoglycerate mutase, BPG-dependent (COG0588; EC 5.4.2.11): PEDSA_RS08850 (WP_013632818.1, 212 aa)
  (2R)-2-phosphoglycerate = (2R)-3-phosphoglycerate
- GpmI, Phosphoglycerate mutase, BPG-independent (COG0696; EC 5.4.2.12): PEDSA_RS10175 (WP_013633075.1, 506 aa)
  (2R)-2-phosphoglycerate = (2R)-3-phosphoglycerate
- Eno, Enolase (COG0148; EC 4.2.1.11): PEDSA_RS12395 (WP_013633496.1, 431 aa)
  (2R)-2-phosphoglycerate = phosphoenolpyruvate + H2O
- PykF, Pyruvate kinase (COG0469; EC 2.7.1.40): PEDSA_RS13885 (WP_013633785.1, 476 aa)
  pyruvate + ATP = phosphoenolpyruvate + ADP + H(+)
Not found in this genome: Glk (COG0837), Hxk (COG5026), OxdD (COG2140), Pfk2 (COG4809), Fba1 (COG3588), FbaB (COG1830), ApgM (COG3635)

Pathway or system: Glycolysis.
